Cagra.1809s0003 targets
Capsella grandiflora, PlantRegMap

Method: promoter scan with the factor's binding motif, no further support

Genes with the motif in their promoter (129):
Cagra.0001s0012, Cagra.0007s0061, Cagra.0007s0093, Cagra.0084s0056, Cagra.0086s0016, Cagra.0133s0094, Cagra.0154s0016, Cagra.0202s0028, Cagra.0210s0001, Cagra.0248s0094, Cagra.0248s0122, Cagra.0301s0015, Cagra.0402s0024, Cagra.0450s0004, Cagra.0542s0025, Cagra.0551s0042, Cagra.0566s0022, Cagra.0568s0198, Cagra.0569s0001, Cagra.0578s0031, Cagra.0578s0040, Cagra.0578s0075, Cagra.0594s0006, Cagra.0605s0077, Cagra.0605s0078,
Cagra.0664s0022, Cagra.0736s0016, Cagra.0779s0013, Cagra.0799s0082, Cagra.0824s0036, Cagra.0884s0007, Cagra.0884s0012, Cagra.0888s0024, Cagra.0897s0048, Cagra.0897s0067, Cagra.0946s0044, Cagra.1008s0001, Cagra.10304s0014, Cagra.10348s0002, Cagra.10427s0003, Cagra.1044s0001, Cagra.1078s0006, Cagra.11220s0008, Cagra.11220s0009, Cagra.1125s0009, Cagra.11658s0003, Cagra.1189s0033, Cagra.1189s0034, Cagra.11928s0001, Cagra.12196s0004,
Cagra.1225s0073, Cagra.1226s0026, Cagra.12364s0001, Cagra.1261s0026, Cagra.1262s0037, Cagra.1262s0038, Cagra.1268s0053, Cagra.1372s0002, Cagra.13768s0009, Cagra.1398s0039, Cagra.14312s0001, Cagra.15036s0025, Cagra.15036s0038, Cagra.15591s0001, Cagra.1569s0008, Cagra.16037s0001, Cagra.1629s0060, Cagra.1671s0181, Cagra.1671s0326, Cagra.1671s0372, Cagra.1671s0374, Cagra.16771s0002, Cagra.1681s0004, Cagra.1696s0009, Cagra.1696s0010,
Cagra.1696s0031, Cagra.1735s0005, Cagra.1787s0004, Cagra.1838s0042, Cagra.1838s0048, Cagra.1968s0062, Cagra.2098s0077, Cagra.21079s0009, Cagra.2117s0062, Cagra.2117s0063, Cagra.2151s0006, Cagra.2238s0071, Cagra.2374s0053, Cagra.2438s0018, Cagra.2471s0044, Cagra.2515s0031, Cagra.2516s0021, Cagra.2520s0001, Cagra.25917s0011, Cagra.25917s0012, Cagra.2622s0004, Cagra.26706s0001, Cagra.2799s0002, Cagra.2881s0001, Cagra.2905s0006,
Cagra.2925s0030, Cagra.3138s0010, Cagra.3262s0022, Cagra.3373s0039, Cagra.3501s0104, Cagra.3696s0013, Cagra.3807s0035, Cagra.3807s0037, Cagra.4006s0009, Cagra.4063s0004, Cagra.4093s0009, Cagra.4093s0027, Cagra.4239s0004, Cagra.4342s0001, Cagra.4354s0025, Cagra.4395s0077, Cagra.4669s0002, Cagra.4962s0004, Cagra.5070s0002, Cagra.5341s0001, Cagra.5380s0001, Cagra.5890s0001, Cagra.6254s0027, Cagra.6333s0003, Cagra.6333s0004,
Cagra.7286s0003, Cagra.7985s0002, Cagra.8209s0005, Cagra.8920s0001
